Organism: Zea mays
Source: MapMan bin assignment (MapMan store resource 537)

Genes assigned to this bin (5):
LOC100193948, LOC100282993, LOC100283640, LOC100283823, Zm00001d040162

MapMan bin: Protein translocation > peroxisome > importomer translocation system > cargo-receptor docking complex > component Pex14
Identifier: 23.4.1.2.2
Parent bin: Protein translocation > peroxisome > importomer translocation system > cargo-receptor docking complex
